UDP-alpha-D-glucuronate biosynthesis in Flavobacterium microcysteis

Class: Nucleotide-sugar biosynthesis. Proteins placed by automatic annotation (unreviewed entries).

Sub-pathway: UDP-alpha-D-glucuronate from UDP-alpha-D-glucose
Step 1 of 1: UDP-glucose 6-dehydrogenase (EC 1.1.1.22). Genes: FJA49_07990 (A0A501QCZ0)
  UDP-alpha-D-glucose + 2 NAD(+) + H2O = UDP-alpha-D-glucuronate + 2 NADH + 3 H(+) [RHEA:23596]
